A KEGG organism pathway
Organism: Pseudomonas umsongensis (Prokaryotes > Bacteria > other Gammaproteobacteria > Pseudomonas)
The steps and any description are KEGG's general ones. This genome's genes are matched to them by orthology.
Only part of this genome's gene assignments is listed here.

Reaction sequence 1:
(1) Benzene => Phenol. Benzene + Oxygen + NADH + H+ <=> Phenol + NAD+ + H2O (R10042, EC 1.14.13.244). Catalysed by phenol/toluene 2-monooxygenase (NADH) P3/A3: HGP31_14980; phenol/toluene 2-monooxygenase (NADH) P1/A1: HGP31_14970; phenol/toluene 2-monooxygenase (NADH) P2/A2: HGP31_14975; phenol/toluene 2-monooxygenase (NADH) P4/A4: HGP31_14985; phenol/toluene 2-monooxygenase (NADH) P5/A5: HGP31_14990; phenol/toluene 2-monooxygenase (NADH) P0/A0: HGP31_14965.
(2) Phenol => Catechol. Phenol + Oxygen + NADH + H+ <=> Catechol + NAD+ + H2O (R10043, EC 1.14.13.244). Catalysed by phenol/toluene 2-monooxygenase (NADH) P3/A3: HGP31_14980; phenol/toluene 2-monooxygenase (NADH) P1/A1: HGP31_14970; phenol/toluene 2-monooxygenase (NADH) P2/A2: HGP31_14975; phenol/toluene 2-monooxygenase (NADH) P4/A4: HGP31_14985; phenol/toluene 2-monooxygenase (NADH) P5/A5: HGP31_14990; phenol/toluene 2-monooxygenase (NADH) P0/A0: HGP31_14965.

Further reactions:
  2-Chloromaleylacetate => 2-Maleylacetate. 2-Chloromaleylacetate + NADH <=> 2-Maleylacetate + NAD+ + Cl- (R05355, EC 1.3.1.32). Catalysed by maleylacetate reductase: HGP31_15795.
  Benzene-1,2,4-triol => 2-Maleylacetate. Benzene-1,2,4-triol + Oxygen <=> 2-Maleylacetate (R03891, EC 1.13.11.37). Catalysed by hydroxyquinol 1,2-dioxygenase: HGP31_15790.
  2,5-Dichloro-carboxymethylenebut-2-en-4-olide => 2,5-Dichloro-4-oxohex-2-enedioate. 2,5-Dichloro-carboxymethylenebut-2-en-4-olide + H2O <=> 2,5-Dichloro-4-oxohex-2-enedioate (R06835, EC 3.1.1.45). Catalysed by carboxymethylenebutenolidase: HGP31_17950.
  2,5-Dichloro-4-oxohex-2-enedioate => 2-Chloro-3-oxoadipate. 2,5-Dichloro-4-oxohex-2-enedioate + 2 NADH + 2 H+ <=> 2-Chloro-3-oxoadipate + Hydrochloric acid + 2 NAD+ (R06848, EC 1.3.1.32). Catalysed by maleylacetate reductase: HGP31_15795.
  cis-2-Chloro-4-carboxymethylenebut-2-en-1,4-olide => 2-Chloromaleylacetate. cis-2-Chloro-4-carboxymethylenebut-2-en-1,4-olide + H2O <=> 2-Chloromaleylacetate (R05511, EC 3.1.1.45). Catalysed by carboxymethylenebutenolidase: HGP31_17950.
  trans-4-Carboxymethylenebut-2-en-4-olide => 2-Maleylacetate. trans-4-Carboxymethylenebut-2-en-4-olide + H2O <=> 2-Maleylacetate (R06838, EC 3.1.1.45). Catalysed by carboxymethylenebutenolidase: HGP31_17950.
  4-Chlorocatechol => 3-Chloro-cis,cis-muconate. 4-Chlorocatechol + Oxygen <=> 3-Chloro-cis,cis-muconate (R04258, EC 1.13.11.1). Catalysed by catechol 1,2-dioxygenase: catA (HGP31_18615).
  cis-4-Carboxymethylenebut-2-en-4-olide => 2-Maleylacetate. cis-4-Carboxymethylenebut-2-en-4-olide + H2O <=> 2-Maleylacetate (R03893, EC 3.1.1.45). Catalysed by carboxymethylenebutenolidase: HGP31_17950.
  3-Chloro-cis,cis-muconate => Protoanemonin. 3-Chloro-cis,cis-muconate <=> Protoanemonin + Hydrochloric acid + CO2 (R05390, EC 5.5.1.1). Catalysed by muconate cycloisomerase: HGP31_18625.
  Protoanemonin => cis-Acetylacrylate. Protoanemonin + H2O <=> cis-Acetylacrylate (R05510, EC 3.1.1.45). Catalysed by carboxymethylenebutenolidase: HGP31_17950.
  Tetrachlorocatechol => Tetrachloro-cis,cis-muconate. Tetrachlorocatechol + Oxygen <=> Tetrachloro-cis,cis-muconate (R09134, EC 1.13.11.1). Catalysed by catechol 1,2-dioxygenase: catA.
  2,3,5-Trichlorodienelactone => 2,3,5-Trichloromaleylacetate. 2,3,5-Trichlorodienelactone + H2O <=> 2,3,5-Trichloromaleylacetate (R09136, EC 3.1.1.45). Catalysed by carboxymethylenebutenolidase: HGP31_17950.
  2,3,5-Trichloromaleylacetate => 2,4-Dichloro-3-oxoadipate. 2,3,5-Trichloromaleylacetate + 2 NADH + 2 H+ <=> 2,4-Dichloro-3-oxoadipate + 2 NAD+ + Hydrochloric acid (R09137, EC 1.3.1.32). Catalysed by maleylacetate reductase: HGP31_15795.
  2,3,5-Trichloromaleylacetate => 2,4-Dichloro-3-oxoadipate. 2,3,5-Trichloromaleylacetate + 2 NADPH + 2 H+ <=> 2,4-Dichloro-3-oxoadipate + 2 NADP+ + Hydrochloric acid (R09138, EC 1.3.1.32). Catalysed by maleylacetate reductase: HGP31_15795.

Name of this pathway: Chlorocyclohexane and chlorobenzene degradation - Pseudomonas umsongensis
KEGG pathway pum00361
Class: Metabolism > Xenobiotics biodegradation and metabolism

Modules complete in this genome:
  Benzene degradation, benzene => catechol (M00548)
